Organism: Solanum pennellii
Source: SpennelliiCyc enzyme list, placed on PMN pathways by enzyme name (computationally predicted pathway/genome database)

Steps:
1. acrolein + NADPH + H+ <=> allyl alcohol + NADP+ (EC 1.1.1.54)
   enzyme: acrolein aldehyde reductase, encoded by Sopen09g005990, Sopen03g024060, Sopen03g024070
2. acrolein + NADPH + H+ => 1-propanal + NADP+ (EC 1.3.1)
   enzyme: acrolein reductase, encoded by Sopen12g005790
3. H+ + methylglyoxal + NADPH => hydroxyacetone + NADP+ (EC 1.1.1.21)
   enzyme: methylglyoxal reductase, encoded by Sopen01g042390, Sopen08g004300, Sopen09g005990, Sopen03g024060, Sopen03g024070, Sopen06g027360, Sopen06g027370
4. (Z)-3-hexanal + NADPH + H+ => (Z)-hex-3-en-ol + NADP+ (EC 1.1.1)
   enzyme: cis-3-hexenal reducatase, encoded by Sopen01g042390, Sopen08g004300, Sopen06g027360, Sopen06g027370
5. (E)-2-hexenal + NADPH + H+ => (E)-2-hexenol + NADP+ (EC 1.1.1.2)
   enzyme: trans-2-hexenal reductase, encoded by Sopen01g042390, Sopen08g004300, Sopen09g005990, Sopen03g024060, Sopen03g024070, Sopen06g027360, Sopen06g027370
6. (E)-2-pentenal + NADPH + H+ => (E)-2-pentenol + NADP+ (EC 1.1.1)
   enzyme: trans-2-pentenal reductase, encoded by Sopen01g042390, Sopen08g004300, Sopen09g005990, Sopen03g024060, Sopen03g024070, Sopen06g027360, Sopen06g027370
7. trans-4-hexen-3-one + NADPH + H+ => hexan-3-one + NADP+ (EC 1.3.1)
   enzyme: trans-4-hexen-3-one reductase, encoded by Sopen12g005790
8. pent-1-en-3-one + NADPH + H+ => 1-pentan-3-one + NADP+ (EC 1.3.1)
   enzyme: 1-penten-3-one reductase, encoded by Sopen12g005790
9. but-1-en-3-one + NADPH + H+ => butan-2-one + NADP+ (EC 1.3.1)
   enzyme: but-1-en-3-one reductase, encoded by Sopen12g005790
10. (Z)-but-2-enal + NADPH + H+ => 1-butanal + NADP+ (EC 1.3.1)
   enzyme: crotonaldehyde redutase, encoded by Sopen12g005790

Genes (8): Sopen09g005990, Sopen03g024060, Sopen03g024070, Sopen12g005790, Sopen01g042390, Sopen08g004300, Sopen06g027360, Sopen06g027370

Pathway name: detoxification of reactive carbonyls in chloroplasts

Identifier: PWY-6786
Synonyms: detoxification of small reactive electrophile species in chloroplasts
Pathway class: Metabolic Clusters; Detoxification
Linked pathways: (Z)-3-hexanal -> lipid peroxidation; (E)-2-pentenal -> lipid peroxidation; pent-1-en-3-one -> lipid peroxidation; (E)-2-hexenal -> lipd peroxidation; trans-4-hexen-3-one -> lipid peroxidation; but-1-en-3-one -> lipid peroxidation; (Z)-but-2-enal -> lipid peroxidation; acrolein -> lipid peroxidation
Evidence in the reference record: author statement, experimental
References: PMID 21169366, 19616008

Summary (from the reference record of this pathway):
General Background Oxidative stress in plants often occurs in response to biotic and abiotic stresses. The reactive oxygen species that form under oxidative stress can damage numerous biomolecules, including proteins and lipids. The chloroplast, an organelle often subject to oxidative stress, contains a high proportion of linolenic and linoleic acids in its membrane. When these prevalent fatty acids undergo lipid peroxidation, a variety of short-chain carbonyls may be formed. A subset of these, α,β-unsaturated carbonyls, such as acrolein are known to cause damage to cells and tissues. In chloroplasts, this damage can threaten to disrupt to vital process of photosynthesis [PMID 18538576, 19578873, 12694595]. Therefore, several mechnisms for detoxifying these reactive carbonyl compounds are present in chloroplasts [PMID 21169366]. Glutathione-S-transferase (GST)-based modification of toxic compounds is one robust system that is supported by high levels of glutathione in the chloroplast. But, there is evidence that compounds such as acrolein reduce the rate of photosynthesis when glutathione needed for detoxification in not available to allow the function of several Calvin cycle enzymes [PMID 19578873]. The NADPH-dependent set of reactions depicted in this metabolic cluster provide another means for reducing the toxicity of reactive eletrophilic carbonyl compounds in the chloroplast [PMID 21169366, 19616008]. Similar pathways for detoxification are likely to exist in the mitochondria and cytosol, but, they will be carried out by a set of related enzymes present in those compartments [PMID 21169366]. About This Pathway Two different type of enzymatic activities that can be used to minimize the threat posed by reactive carbonyl compounds are shown in this metabolic cluster. AOR acts to reduce the the unsaturated bond on α,β-unsaturated carbonyls, leading to the production of saturated ketones and aldehydes. Although the action of this enzyme is important, it cannot detoxify the whole assortment of reactive carbonyl compounds on its own. First, it does not show strong activity against α,β-unsaturated carbonyls that have more than 5 carbons. Second, the saturated aldehydes produced by AOR can also be dangerous to the plant. Therefore, additional enzymes with over-lapping substrate specificities, namely, a chloroplastic aldo-keto reductase and chloroplastic aldehyde reductase contribute to the protection of this organelle by reducing the carbonyl groups on toxic compounds to yield the corresponding alcohols [PMID 21169366, 19616008].
